Pathway: Protein export - Brugia malayi (filaria)
KEGG pathway bmy03060
Organism: Brugia malayi (filaria) (Eukaryotes > Animals > other Ecdysozoa > Nematodes)
Projected from a reference pathway through KEGG orthologs, so not all of it need apply to this organism.
Class: Genetic Information Processing > Folding, sorting and degradation

The protein export is the active transport of proteins from the cytoplasm to the exterior of the cell, or to the periplasmic compartment in Gram-negative bacteria. The sec dependent pathway is the general protein export system that transports newly synthesized proteins into or across the cell membrane. The translocation channel is formed from a conserved trimeric membrane protein complex, called the Sec61/SecY complex. The twin-arginine translocation (Tat) pathway is another protein transport system that transports folded proteins in bacteria, archaea, and chloroplasts. Many Tat systems comprise three functionally different membrane proteins, TatA, TatB, and TatC, but TatA and TatE seem to have overlapping functions, with TatA having by far the more important role.

## Genes
* Bm12987 (BM_BM12987): 60Kd inner membrane protein [K03217]
* Bma-oxa-1 (BM_BM1859): 60Kd inner membrane protein [K03217]
* Bm13763 (BM_BM13763): signal recognition particle 54 kDa protein (SRP54), putative [K03106; EC 3.6.5.4]
* Bm13841 (BM_BM13841): Uncharacterized protein [K10956]
* Bm14070 (BM_BM14070): Protein transport protein SEC61 beta subunit, putative [K09481]
* Bma-emo-1.1 (BM_BM14080): Protein transport protein SEC61 gamma subunit, putative [K07342]
* Bma-emo-1.2 (BM_BM17215): Uncharacterized protein [K07342]
* Bm2303 (BM_BM2303): Uncharacterized protein [K12275]
* Bma-dnj-29 (BM_BM6961): Uncharacterized protein [K09540]
* Bm13661 (BM_BM13661): Heat shock 70 kDa protein C precursor, putative [K09490; EC 5.6.1.10]
* Bm7482 (BM_BM7482): signal recognition particle 9 kDa protein homolog, putative [K03109]
* Bm3580 (BM_BM3580): Uncharacterized protein [K03104]
* Bma-srpa-72 (BM_BM3196): TPR Domain containing protein [K03108]
* Bma-srpa-68 (BM_BM4416): Uncharacterized protein [K03107]
* Bm3901 (BM_BM3901): Signal recognition particle 19 kDa protein, putative [K03105]
* Bm3902 (BM_BM3902): signal recognition particle receptor alpha subunit, putative [K13431]
* Bma-asna-1 (BM_BM13989): Uncharacterized protein [K01551; EC 7.3.2.7, 7.3.-.-]
* Bma-cee-1 (BM_BM9910): Uncharacterized protein [K23387]
* Bma-sgt-1 (BM_BM5228): TPR Domain containing protein [K16365]
* Bm5222 (BM_BM5222): HSPC171 protein, putative [K27164]
* Bm2553 (BM_BM2553): microsomal signal peptidase 12 kDa subunit, putative [K12946; EC 3.4.-.-]
* Bma-hpo-21 (BM_BM6381): Conserved hypothetical protein, putative [K12947; EC 3.4.-.-]
* Bm14054 (BM_BM14054): Signal peptidase subunit family protein [K12948; EC 3.4.-.-]
* Bm6804 (BM_BM6804): Uncharacterized protein [K13280; EC 3.4.21.89]
* Bma-immp-1 (BM_BM2349): Peptidase S24-like domain containing protein [K09647; EC 3.4.21.-]
